Glycosylphosphatidylinositol-anchor biosynthesis in Cellulomonas carbonis T26

Class: Glycolipid biosynthesis. Proteins placed by automatic annotation (unreviewed entries).

Other members. Genes: N868_11580 (A0A0A0BVK2)
